L-isoleucine biosynthesis in Sulfurovum riftiae

Class: Amino-acid biosynthesis. Proteins placed by automatic annotation (unreviewed entries).

Sub-pathway: 2-oxobutanoate from L-threonine
Step 1 of 1: L-serine ammonia-lyase (EC 4.3.1.17). Genes: AS592_09465 (A0A151CJ95)
  L-serine = pyruvate + NH4(+) [RHEA:19169]

Sub-pathway: L-isoleucine from 2-oxobutanoate
Step 1 of 4: acetolactate synthase (EC 2.2.1.6). Genes: AS592_09490 (A0A151CII4), AS592_09485 (A0A151CIM5)
  2 pyruvate + H(+) = (2S)-2-acetolactate + CO2 [RHEA:25249]
Step 2 of 4: ketol-acid reductoisomerase (NADP(+)) (EC 1.1.1.86); ketol-acid reductoisomerase [NAD(P)(+)] (EC 1.1.1.383). Genes: ilvC (AS592_04365, A0A151CDE7)
  (2R)-2,3-dihydroxy-3-methylbutanoate + NADP(+) = (2S)-2-acetolactate + NADPH + H(+) [RHEA:22068]
  (2R,3R)-2,3-dihydroxy-3-methylpentanoate + NADP(+) = (S)-2-ethyl-2-hydroxy-3-oxobutanoate + NADPH + H(+) [RHEA:13493]
Step 3 of 4: dihydroxy-acid dehydratase (EC 4.2.1.9). Genes: ilvD (AS592_00660, A0A151CDK2)
  (2R)-2,3-dihydroxy-3-methylbutanoate = 3-methyl-2-oxobutanoate + H2O [RHEA:24809]
  (2R,3R)-2,3-dihydroxy-3-methylpentanoate = (S)-3-methyl-2-oxopentanoate + H2O [RHEA:27694]
Step 4 of 4: branched-chain-amino-acid transaminase (EC 2.6.1.42). Genes: ilvE (AS592_08145, A0A151CH13)
  L-valine + 2-oxoglutarate = 3-methyl-2-oxobutanoate + L-glutamate [RHEA:24813]
  L-isoleucine + 2-oxoglutarate = (S)-3-methyl-2-oxopentanoate + L-glutamate [RHEA:24801]
  L-leucine + 2-oxoglutarate = 4-methyl-2-oxopentanoate + L-glutamate [RHEA:18321]
